Coenzyme metabolism > tetrapyrrol biosynthesis > uroporphyrinogen III formation > porphobilinogen synthase
Coffea canephora, MapMan bin assignment (PLAZA 5.0)

Identifier: 7.12.2.1
Parent bin: Coenzyme metabolism > tetrapyrrol biosynthesis > uroporphyrinogen III formation

Genes assigned to this bin (1):
- Cc08_g06800
